XMP biosynthesis via salvage pathway in Parahoeflea halophila

Class: Purine metabolism. Proteins placed by automatic annotation (unreviewed entries).

Sub-pathway: XMP from xanthine
Step 1 of 1: xanthine phosphoribosyltransferase (EC 2.4.2.22); hypoxanthine phosphoribosyltransferase (EC 2.4.2.8). Genes: gpt (SAMN05877838_0158, A0A286HKY1)
  XMP + diphosphate = xanthine + 5-phospho-alpha-D-ribose 1-diphosphate [RHEA:10800]
  GMP + diphosphate = guanine + 5-phospho-alpha-D-ribose 1-diphosphate [RHEA:25424]
  IMP + diphosphate = hypoxanthine + 5-phospho-alpha-D-ribose 1-diphosphate [RHEA:17973]
